Fatty acid beta-oxidation in Pedobacter hartonius

Class: Lipid metabolism. Proteins placed by automatic annotation (unreviewed entries).

Member: 3-hydroxyacyl-CoA dehydrogenase (EC 1.1.1.35). Genes: SAMN05443550_106113 (A0A1H4ERE2)
  a (3S)-3-hydroxyacyl-CoA + NAD(+) = a 3-oxoacyl-CoA + NADH + H(+) [RHEA:22432]
